One subsystem of EMBL GEMs Spirochaeta lutea JC230, a genome-scale metabolic model of Spirochaeta lutea JC230: 14 reactions and 7 genes.
The model file names no subsystems; reactions are grouped by the subsystem or pathway that their identifiers have in BiGG, VMH, KEGG or MetaCyc, so a group may be only a fragment of its pathway.

reaction | equation | compartment | EC | gene rule | PMID
Formimidoyltransferase cyclodeaminase reversible | 2 H+ + 5forthf c -> 5,10-Methenyltetrahydrofolate + Ammonium | cytosol | 4.3.1.4 | - | -
Methenyltetrahydrofolate cyclohydrolase | H2O + 5,10-Methenyltetrahydrofolate <-> 10-Formyltetrahydrofolate + H+ | cytosol | 3.5.4.9 | WP_037544633.1 or WP_037548099.1 | -
Formyltetrahydrofolate deformylase | 10-Formyltetrahydrofolate + H2O -> Formate + H+ + 5,6,7,8-Tetrahydrofolate | cytosol | 3.5.1.10 | WP_052078320.1 | -
Formate-tetrahydrofolate ligase | ATP + Formate + 5,6,7,8-Tetrahydrofolate -> 10-Formyltetrahydrofolate + ADP + Phosphate | cytosol | 6.3.4.3 | WP_037548099.1 | -
Formimidoyltransferase cyclodeaminase | L-Glutamate + 5forthf c <-> H+ + 5,6,7,8-Tetrahydrofolate + N-Formimidoyl-L-glutamate | cytosol | 4.3.1.4 | - | -
Methylenetetrahydrofolate dehydrogenase (NADP) | 5,10-Methylenetetrahydrofolate + NADP+ <-> 5,10-Methenyltetrahydrofolate + NADPH | cytosol | 1.5.1.5 | WP_037544633.1 | -
Tetrahydrofolate aminomethyltransferase | H2O + 5,10-Methenyltetrahydrofolate -> 5-Formyltetrahydrofolate + H+ | cytosol | 2.1.2.10 | WP_081942244.1 | -
Aminomethyltransferase | 5-Formyltetrahydrofolate + H+ -> H2O + 5,10-Methenyltetrahydrofolate | cytosol | 2.1.2.10 | WP_052078660.1 | -
Glycolaldehyde dehydrogenase | Glycolaldehyde + H2O + NAD+ -> Glycolate + 2 H+ + NADH | cytosol | 1.2.1.21 | - | -
2-amino-4-hydroxy-6-hydroxymethyldihydropteridine diphosphokinase | ATP + 2 Amino 4 hydroxy 6 hydroxymethyl 7 8 dihydropteridine -> AMP + H+ + 2 Amino 4 hydroxy 6 hydroxymethyl 7 8 dihydropteridine diphosphate | cytosol | - | - | -
Dihydropteroate synthase | 4-Aminobenzoate + 2 Amino 4 hydroxy 6 hydroxymethyl 7 8 dihydropteridine diphosphate -> Dihydropteroate + Diphosphate | cytosol | 2.5.1.15 | WP_037546714.1 | -
5,10-methylenetetrahydrofolate reductase (NADH) | 2 H+ + 5,10-Methylenetetrahydrofolate + NADH -> 5-Methyltetrahydrofolate + NAD+ | cytosol | 1.5.1.20 | WP_037548307.1 | -
5,10-methylenetetrahydrofolate reductase (NADH) | H+ + 5,10-Methylenetetrahydrofolate + NADH -> 5-Methyltetrahydrofolate + NAD+ | cytosol | 1.5.1.20 | WP_037548307.1 | -
5 10 methylenetetrahydrofolatereductase  NADPH | 2 H+ + 5,10-Methylenetetrahydrofolate + NADPH -> 5-Methyltetrahydrofolate + NADP+ | cytosol | 1.5.1.20 | WP_037548307.1 | -

Genes: WP_037546714.1, WP_052078660.1, WP_052078320.1, WP_037548099.1, WP_037544633.1, WP_037548307.1, WP_081942244.1

Subsystem: Folate Metabolism